Nonribosomal peptide structures - Pseudomonas nitroreducens
KEGG pathway pnt01054
Organism: Pseudomonas nitroreducens (Prokaryotes > Bacteria > other Gammaproteobacteria > Pseudomonas)
Projected from a reference pathway through KEGG orthologs, so not all of it need apply to this organism.
Class: Metabolism > Metabolism of terpenoids and polyketides

Genes
* G5B91_34450: aspartate/glutamate racemase family protein [K01779; EC 5.1.1.13]
